Malonyl-CoA biosynthesis in Microbulbifer thermotolerans

Class: Lipid metabolism. Proteins placed by automatic annotation (unreviewed entries).

Sub-pathway: malonyl-CoA from acetyl-CoA
Step 1 of 1: biotin carboxylase (EC 6.3.4.14). Genes: A3224_02150 (A0A143HJ61)
  N(6)-biotinyl-L-lysyl-[protein] + hydrogencarbonate + ATP = N(6)-carboxybiotinyl-L-lysyl-[protein] + ADP + phosphate + H(+) [RHEA:13501]
Step 1 of 1: acetyl-CoA carboxytransferase (EC 2.1.3.15). Genes: accD (A3224_05710, A0A143HLK0), accA (A3224_10615, A0A143HN84)
  N(6)-carboxybiotinyl-L-lysyl-[protein] + acetyl-CoA = N(6)-biotinyl-L-lysyl-[protein] + malonyl-CoA [RHEA:54728]
